A KEGG organism pathway
Organism: Sorex fumeus (smoky shrew) (Eukaryotes > Animals > Mammals > Eulipotyphla)
Derived from the reference map by orthology, which does not show that the pathway is active here.

Interactions and regulation (reference wiring, genes placed by orthology)
* L-Glutamate activates GRM1 and GRIA1/GRIA2/GRIA3.
* GRM1 activates 130027969 [GNAQ].
* 130027969 [GNAQ] activates PLCB1 group (PLCB1, PLCB4, PLCB3, PLCB2).
* PLCB1 group activates Diacylglycerol and D-myo-Inositol 1,4,5-trisphosphate.
* D-myo-Inositol 1,4,5-trisphosphate activates ITPR1/ITPR2/ITPR3.
* Diacylglycerol activates PRKCA/PRKCB/PRKCG.
* PRKCA/PRKCB/PRKCG has lost its interaction with TRPC3.
* Calcium cation activates RYR1.
* ATXN2/ATXN2L/ATXN3 activates ITPR1/ITPR2/ITPR3.
* PDYN activates GRIN1 group (GRIN1, GRIN2A, GRIN2B, GRIN2C, GRIN2D, GRIN3A, GRIN3B).
* OMA1 activates OPA1.
* PRKCA/PRKCB/PRKCG inhibits TRPC3.
* SPTBN2 inhibits GRM1.
* ATXN3 indirectly inhibits the complex of PSMA6 group (PSMA6, PSMA2, PSMA4, PSMA7, PSMA8, PSMA5, PSMA1, PSMA3, PSMB6, PSMB7, PSMB3, PSMB2, PSMB5, PSMB1, PSMB4, 130026036 [PSMB7], 130030385 [PSMB1]) + PSMC2 group (PSMC2, PSMC1, PSMC4, PSMC6, PSMC3, PSMC5, PSMD2, PSMD1, PSMD3, PSMD9, PSMD12, PSMD11, PSMD6, PSMD7, PSMD13, PSMD4, PSMD14, PSMD8, ADRM1, SEM1, 130040097 [PSMC6], 130034734 [PSMD4], 130041300 [PSMD8]).
* The complex of ERN1 + TRAF2 activates MAP3K5.
* MAP3K5 activates MAPK10 group (MAPK10, MAPK9, TMPRSS12, MAPK8).
* ATXN1/ATXN1L inhibits KAT5.
* The complex of KAT5 + RORA has lost its interaction with ITPR1, ATP2A2/ATP2A3/ATP2A1, TRPC3, SLC1A6 and GRM1.
* AMBRA1 activates BECN2/BECN1 by phosphorylation.
* ATXN3 has lost its interaction with BECN2/BECN1.
* PUM1/PUM2 has lost its interaction with ATXN1/ATXN1L.
* MTOR inhibits ULK1/ULK2 by phosphorylation.
* PIK3C3 activates 1-Phosphatidyl-1D-myo-inositol 3-phosphate.
* 1-Phosphatidyl-1D-myo-inositol 3-phosphate activates WIPI1/WIPI2.
* ATG2B/ATG2A binds WIPI1/WIPI2.
* TBP/TBPL1/TBPL2 has lost its interaction with XBP1 and MYOD1.
* TBP/TBPL1/TBPL2 inhibits RBPJL/RBPJ, SP1, GTF2B and NFYA.
* RELN activates VLDLR.
* VLDLR binds DAB1.
* DAB1 activates PIK3CA group (PIK3CA, PIK3CD, PIK3CB, PIK3R1, PIK3R2, PIK3R3).
* PIK3CA group activates AKT3/AKT1/AKT2.

Genes
* PIK3C3 (130045218): (RefSeq) phosphatidylinositol 3-kinase catalytic subunit type 3 [K00914; EC 2.7.1.137]
* PIK3CA (130020125): (RefSeq) phosphatidylinositol 4,5-bisphosphate 3-kinase catalytic subunit alpha isoform [K00922; EC 2.7.1.153]
* PIK3CD (130020360): (RefSeq) phosphatidylinositol 4,5-bisphosphate 3-kinase catalytic subunit delta isoform isoform X1 [K00922; EC 2.7.1.153]
* PIK3CB (130030750): (RefSeq) phosphatidylinositol 4,5-bisphosphate 3-kinase catalytic subunit beta isoform [K00922; EC 2.7.1.153]
* PIK3R1 (130021713): (RefSeq) phosphatidylinositol 3-kinase regulatory subunit alpha isoform X1 [K02649]
* PIK3R2 (130028969): (RefSeq) phosphatidylinositol 3-kinase regulatory subunit beta [K02649]
* PIK3R3 (130039072): (RefSeq) phosphatidylinositol 3-kinase regulatory subunit gamma [K02649]
* PRKCA (130035553): (RefSeq) protein kinase C alpha type [K02677; EC 2.7.11.13]
* PSMA1 (130025150): (RefSeq) proteasome subunit alpha type-1 [K02725; EC 3.4.25.1]
* PSMA2 (130020040): (RefSeq) proteasome subunit alpha type-2 [K02726; EC 3.4.25.1]
* PSMA3 (130041547): (RefSeq) proteasome subunit alpha type-3 [K02727; EC 3.4.25.1]
* PSMA4 (130043068): (RefSeq) proteasome subunit alpha type-4 [K02728; EC 3.4.25.1]
* PSMA5 (130046191): (RefSeq) proteasome subunit alpha type-5 isoform X1 [K02729; EC 3.4.25.1]
* PSMA6 (130041474): (RefSeq) proteasome subunit alpha type-6 [K02730; EC 3.4.25.1]
* PSMA7 (130017381): (RefSeq) proteasome subunit alpha type-7 [K02731; EC 3.4.25.1]
* PSMA8 (130045193): (RefSeq) proteasome subunit alpha-type 8 [K02731; EC 3.4.25.1]
* 130030385: proteasome subunit beta type-1-like [K02732; EC 3.4.25.1]
* PSMB1 (130033281): (RefSeq) proteasome subunit beta type-1 [K02732; EC 3.4.25.1]
* PSMB2 (130031635): (RefSeq) proteasome subunit beta type-2 [K02734; EC 3.4.25.1]
* PSMB3 (130036069): (RefSeq) proteasome subunit beta type-3 [K02735; EC 3.4.25.1]
* PSMB4 (130027749): (RefSeq) proteasome subunit beta type-4 [K02736; EC 3.4.25.1]
* PSMB5 (130042072): (RefSeq) proteasome subunit beta type-5 [K02737; EC 3.4.25.1]
* PSMB6 (130024408): (RefSeq) proteasome subunit beta type-6 [K02738; EC 3.4.25.1]
* 130026036: proteasome subunit beta type-7-like [K02739; EC 3.4.25.1]
* PSMB7 (130045789): (RefSeq) proteasome subunit beta type-7 [K02739; EC 3.4.25.1]
* PSMD2 (130030078): 26S proteasome regulatory subunit N1 [K03028]
* PSMD4 (130019343): 26S proteasome regulatory subunit N10 [K03029]
* 130034734: 26S proteasome regulatory subunit N10 [K03029]
* PSMD14 (130019641): 26S proteasome regulatory subunit N11 [K03030]
* 130041300: 26S proteasome regulatory subunit N12 [K03031]
* PSMD8 (130043869): 26S proteasome regulatory subunit N12 [K03031]
* PSMD1 (130029750): 26S proteasome regulatory subunit N2 [K03032]
* PSMD3 (130035378): 26S proteasome regulatory subunit N3 [K03033]
* PSMD12 (130035455): 26S proteasome regulatory subunit N5 [K03035]
* PSMD11 (130035566): 26S proteasome regulatory subunit N6 [K03036]
* PSMD6 (130037591): 26S proteasome regulatory subunit N7 [K03037]
* PSMD7 (130043757): 26S proteasome regulatory subunit N8 [K03038]
* PSMD13 (130039781): 26S proteasome regulatory subunit N9 [K03039]
* PSMC2 (130027721): 26S proteasome regulatory subunit T1 [K03061]
* PSMC1 (130042003): 26S proteasome regulatory subunit T2 [K03062]
* PSMC4 (130043399): 26S proteasome regulatory subunit T3 [K03063]
* 130040097: 26S proteasome regulatory subunit T4 [K03064]
* PSMC6 (130041483): 26S proteasome regulatory subunit T4 [K03064]
* PSMC3 (130040563): 26S proteasome regulatory subunit T5 [K03065]
* PSMC5 (130035638): 26S proteasome regulatory subunit T6 [K03066]
* TBP (130033266): transcription initiation factor TFIID TATA-box-binding protein [K03120]
* TBPL1 (130034418): transcription initiation factor TFIID TATA-box-binding protein [K03120]
* TBPL2 (130042016): transcription initiation factor TFIID TATA-box-binding protein [K03120]
* GTF2B (130031738): transcription initiation factor TFIIB [K03124]
* TRAF2 (130040883): (RefSeq) TNF receptor-associated factor 2 isoform X1 [K03173; EC 2.3.2.27]
* CACNA1A (130028775): voltage-dependent calcium channel P/Q type alpha-1A [K04344]
* MAP3K5 (130034511): (RefSeq) mitogen-activated protein kinase kinase kinase 5 isoform X1 [K04426; EC 2.7.11.25]
* MAPK10 (130020584): (RefSeq) mitogen-activated protein kinase 10 isoform X1 [K04440; EC 2.7.11.24]
* MAPK9 (130024883): (RefSeq) mitogen-activated protein kinase 9 isoform X1 [K04440; EC 2.7.11.24]
* TMPRSS12 (130029124): (RefSeq) LOW QUALITY PROTEIN: transmembrane protease serine 12 [K04440; EC 2.7.11.24]
* MAPK8 (130038554): (RefSeq) mitogen-activated protein kinase 8 isoform X1 [K04440; EC 2.7.11.24]
* AKT3 (130016552): (RefSeq) RAC-gamma serine\/threonine-protein kinase isoform X1 [K04456; EC 2.7.11.1]
* AKT1 (130023234): (RefSeq) RAC-alpha serine\/threonine-protein kinase [K04456; EC 2.7.11.1]
* AKT2 (130043398): (RefSeq) RAC-beta serine\/threonine-protein kinase [K04456; EC 2.7.11.1]
* GRM1 (130034562): metabotropic glutamate receptor 1 [K04603]
* 130027969: guanine nucleotide-binding protein G(q) subunit alpha [K04634]
* SP1 (130029194): transcription factor Sp1 [K04684]
* KCNC3 (130043628): potassium voltage-gated channel Shaw-related subfamily C member 3 [K04889]
* KCND3 (130046061): potassium voltage-gated channel Shal-related subfamily D member 3 [K04893]
* ITPR1 (130037731): inositol 1,4,5-triphosphate receptor type 1 [K04958]
* ITPR2 (130042468): inositol 1,4,5-triphosphate receptor type 2 [K04959]
* ITPR3 (130040240): inositol 1,4,5-triphosphate receptor type 3 [K04960]
* RYR1 (130044494): ryanodine receptor 1 [K04961]
* TRPC3 (130042332): transient receptor potential cation channel subfamily C member 3 [K04966]
* GRIA1 (130021500): glutamate receptor 1 [K05197]
* GRIA2 (130028418): glutamate receptor 2 [K05198]
* GRIA3 (130034274): glutamate receptor 3 [K05199]
* GRIN1 (130040871): glutamate receptor ionotropic, NMDA 1 isoform X1 [K05208]
* GRIN2A (130016670): glutamate receptor ionotropic, NMDA 2A [K05209]
* GRIN2B (130024986): glutamate receptor ionotropic, NMDA 2B isoform X1 [K05210]
* GRIN2C (130045490): glutamate receptor ionotropic, NMDA 2C [K05211]
* GRIN2D (130044417): LOW QUALITY PROTEIN: glutamate receptor ionotropic, NMDA 2D [K05212]
* GRIN3A (130026301): glutamate receptor ionotropic, NMDA 3A [K05213]
* GRIN3B (130022232): glutamate receptor ionotropic, NMDA 3B [K05214]
* SLC1A6 (130028631): solute carrier family 1 (high affinity glutamate/aspartate transporter), member 6 [K05617]
* ATP2A2 (130016518): (RefSeq) sarcoplasmic\/endoplasmic reticulum calcium ATPase 2 [K05853; EC 7.2.2.10]
* ATP2A3 (130035404): (RefSeq) sarcoplasmic\/endoplasmic reticulum calcium ATPase 3 [K05853; EC 7.2.2.10]
* ATP2A1 (130045964): (RefSeq) sarcoplasmic\/endoplasmic reticulum calcium ATPase 1 isoform X1 [K05853; EC 7.2.2.10]
* PLCB1 (130030026): (RefSeq) 1-phosphatidylinositol 4,5-bisphosphate phosphodiesterase beta-1 isoform X1 [K05858; EC 3.1.4.11]
* PLCB4 (130030099): (RefSeq) 1-phosphatidylinositol 4,5-bisphosphate phosphodiesterase beta-4 isoform X1 [K05858; EC 3.1.4.11]
* PLCB3 (130039789): (RefSeq) 1-phosphatidylinositol 4,5-bisphosphate phosphodiesterase beta-3 [K05858; EC 3.1.4.11]
* PLCB2 (130041441): (RefSeq) 1-phosphatidylinositol 4,5-bisphosphate phosphodiesterase beta-2 [K05858; EC 3.1.4.11]
* VDAC1 (130032919): voltage-dependent anion channel protein 1 [K05862]
* SLC25A6 (130019008): solute carrier family 25 (mitochondrial adenine nucleotide translocator), member 4/5/6/31 [K05863]
* SLC25A4 (130023516): solute carrier family 25 (mitochondrial adenine nucleotide translocator), member 4/5/6/31 [K05863]
* SLC25A5 (130034182): solute carrier family 25 (mitochondrial adenine nucleotide translocator), member 4/5/6/31 [K05863]
* SLC25A31 (130042374): solute carrier family 25 (mitochondrial adenine nucleotide translocator), member 4/5/6/31 [K05863]
* RBPJL (130030432): recombining binding protein suppressor of hairless [K06053]
* RBPJ (130033957): recombining binding protein suppressor of hairless [K06053]
* RELN (130027719): reelin [K06249; EC 3.4.21.-]
* ADRM1 (130017378): 26S proteasome regulatory subunit N13 [K06691]
* PSMD9 (130016504): 26S proteasome regulatory subunit N4 [K06693]
* MTOR (130020247): (RefSeq) serine/threonine-protein kinase mTOR [K07203; EC 2.7.11.1]
* NFYA (130044674): nuclear transcription factor Y, alpha [K08064]
* ULK2 (130044220): (RefSeq) serine/threonine-protein kinase ULK2 isoform X1 [K08269; EC 2.7.11.1]
* ATG13 (130040737): (RefSeq) autophagy-related protein 13 isoform X1 [K08331]
* PIK3R4 (130037480): (RefSeq) phosphoinositide 3-kinase regulatory subunit 4 [K08333; EC 2.7.11.1]
* BECN2 (130016221): (RefSeq) beclin-2 [K08334]
* BECN1 (130035352): (RefSeq) beclin-1 [K08334]
* RORA (130038993): RAR-related orphan receptor alpha [K08532]
* 130019663: cytochrome c 2 [K08738]
* 130044684: cytochrome c, somatic-like [K08738]
* ERN1 (130035514): (RefSeq) serine\/threonine-protein kinase\/endoribonuclease IRE1 [K08852; EC 2.7.11.1, 3.1.26.-]
* AFG3L2 (130035259): AFG3 family protein [K08956; EC 3.4.24.-]
* XBP1 (130025782): (RefSeq) LOW QUALITY PROTEIN: X-box-binding protein 1 [K09027]
* MYOD1 (130046074): myogenic factor 3 [K09064]
* PPIF (130022678): (RefSeq) peptidyl-prolyl cis-trans isomerase F, mitochondrial [K09565; EC 5.2.1.8]
* SEM1 (130027566): (RefSeq) 26S proteasome complex subunit SEM1 [K10881]
* KAT5 (130040019): (RefSeq) histone acetyltransferase KAT5 isoform X1 [K11304; EC 2.3.1.48]
* ATXN3 (130041470): ataxin-3 [K11863; EC 3.4.22.-]
* NOP56 (130030327): nucleolar protein 56 [K14564]
* VDAC2 (130022568): voltage-dependent anion channel protein 2 [K15040]
* VDAC3 (130026200): voltage-dependent anion channel protein 3 [K15041]
* 130043510: voltage-dependent anion channel protein 3 [K15041]
* PDYN (130030475): proenkephalin-B [K15840]
* OPA1 (130030622): (RefSeq) dynamin-like 120 kDa protein, mitochondrial isoform X1 [K17079; EC 3.6.5.5]
* RB1CC1 (130019113): (RefSeq) RB1-inducible coiled-coil protein 1 [K17589]
* TWNK (130029484): (RefSeq) twinkle mtDNA helicase [K17680; EC 5.6.2.3]
* ATG14 (130041933): (RefSeq) beclin 1-associated autophagy-related key regulator [K17889]
* ATG2B (130017576): (RefSeq) autophagy-related protein 2 homolog B isoform X1 [K17906]
* ATG2A (130039825): (RefSeq) autophagy-related protein 2 homolog A [K17906]
* WIPI1 (130035978): (RefSeq) WD repeat domain phosphoinositide-interacting protein 1 [K17908]
* WIPI2 (130036448): (RefSeq) WD repeat domain phosphoinositide-interacting protein 2 isoform X1 [K17908]
* PUM1 (130031396): pumilio RNA-binding family [K17943]
* PUM2 (130036991): pumilio RNA-binding family [K17943]
* AMBRA1 (130016652): (RefSeq) activating molecule in BECN1-regulated autophagy protein 1 isoform X1 [K17985]
* ATXN10 (130016340): ataxin-10 [K19323]
* BEAN1 (130043705): protein BEAN1 [K19324]
* PRKCB (130045897): (RefSeq) protein kinase C beta type isoform X1 [K19662; EC 2.7.11.13]
* PRKCG (130043464): (RefSeq) protein kinase C gamma type [K19663; EC 2.7.11.13]
* ATG101 (130029078): (RefSeq) autophagy-related protein 101 [K19730]
* VLDLR (130016224): (RefSeq) very low-density lipoprotein receptor isoform X1 [K20053]
* DAB1 (130030965): (RefSeq) disabled homolog 1 isoform X1 [K20054]
* CIC (130043547): capicua transcriptional repressor [K20225]
* MCU (130022690): calcium uniporter protein, mitochondrial [K20858]
* NRBF2 (130017216): (RefSeq) nuclear receptor-binding factor 2 [K21246]
* ULK1 (130024770): (RefSeq) serine/threonine-protein kinase ULK1 [K21357; EC 2.7.11.1]
* OMA1 (130031075): metalloendopeptidase OMA1, mitochondrial [K23010; EC 3.4.24.-]
* ATXN1 (130040410): ataxin-1 [K23616]
* ATXN1L (130043587): ataxin-1 [K23616]
* ATXN2 (130016496): ataxin-2 [K23625]
* ATXN2L (130045884): ataxin-2 [K23625]
* FGF14 (130019133): fibroblast growth factor 14 [K23920]
* SPTBN2 (130039939): spectrin beta, non-erythrocytic 2 [K23932]

Name of this pathway: Spinocerebellar ataxia - Sorex fumeus (smoky shrew)
KEGG pathway sfum05017
Class: Human Diseases > Neurodegenerative disease
